EMBL GEMs Hydrogenophaga pseudoflava NBRC 102511: Murein Biosynthesis
Organism: Hydrogenophaga pseudoflava NBRC 102511
12 reactions and 9 genes.
The model file names no subsystems; reactions are grouped by the subsystem or pathway that their identifiers have in BiGG, VMH, KEGG or MetaCyc, so a group may be only a fragment of its pathway.

reaction | equation | compartment | EC | gene rule | PMID
Murein D,D-carboxypeptidase (murein5p3p) (periplasm) | H2O + Two linked disacharide pentapeptide and tripeptide murein units (uncrosslinked, middle of chain) -> D-Alanine + Two linked disacharide tetrapeptide and tripeptide murein units (uncrosslinked, middle of chain) | periplasm | 3.4.16.4 | WP_066156996.1 or WP_084397565.1 | -
Murein L,D-carboxypeptidase (murein4p3p) (periplasm) | H2O + Two linked disacharide tetrapeptide and tripeptide murein units (uncrosslinked, middle of chain) -> D-Alanine + Two linked disacharide tripeptide murein units (uncrosslinked, middle of chain) | periplasm | 3.4.17.13 | - | -
Murein polymerizing transglycosylase | 2 Undecaprenyl-diphospho-N-acetylmuramoyl-(N-acetylglucosamine)-L-ala-D-glu-meso-2,6-diaminopimeloyl-D-ala-D-ala [cytosol] -> 2 H+ [cytosol] + 2 Undecaprenyl diphosphate [cytosol] + Two linked disacharide pentapeptide murein units (uncrosslinked, middle of chain) [periplasm] | several | - | WP_066150632.1 or WP_066152772.1 or WP_066153487.1 or WP_066153527.1 or WP_066157169.1 or (WP_066149849.1 and WP_066152772.1) or (WP_066149849.1 and WP_066157169.1) | -
Murein crosslinking transpeptidase 1A:(A2pm->D-ala) (periplasm) | Two linked disacharide pentapeptide murein units (uncrosslinked, middle of chain) -> D-Alanine + Two disacharide linked murein units, pentapeptide crosslinked tetrapeptide (A2pm->D-ala) (middle of chain) | periplasm | - | WP_066152772.1 or WP_066153527.1 or WP_066159921.1 | -
Murein D,D-carboxypeptidase (murein5px4p) (periplasm) | H2O + Two disacharide linked murein units, pentapeptide crosslinked tetrapeptide (A2pm->D-ala) (middle of chain) -> D-Alanine + Two disacharide linked murein units, tetrapeptide corsslinked tetrapeptide (A2pm->D-ala) (middle of chain) | periplasm | 3.4.16.4 | WP_066156996.1 or WP_084397565.1 | -
Murein crosslinking transpeptidase 1B:(A2pm->A2pm) (periplasm) | Two linked disacharide pentapeptide murein units (uncrosslinked, middle of chain) -> D-Alanyl-D-alanine + Two disacharide linked murein units, pentapeptide corsslinked tripeptide (A2pm->A2pm) (middle of chain) | periplasm | - | WP_066152772.1 | -
Murein D,D-carboxypeptidase (murein5p5p) (periplasm) | H2O + Two linked disacharide pentapeptide murein units (uncrosslinked, middle of chain) -> D-Alanine + Two linked disacharide pentapeptide and tetrapeptide murein units (uncrosslinked, middle of chain) | periplasm | 3.4.16.4 | WP_066156996.1 or WP_084397565.1 | -
Murein D,D-carboxypeptidase (murein5p4p) (periplasm) | H2O + Two linked disacharide pentapeptide and tetrapeptide murein units (uncrosslinked, middle of chain) -> D-Alanine + Two linked disacharide tetrapeptide murein units (uncrosslinked, middle of chain) | periplasm | 3.4.16.4 | WP_066156996.1 or WP_084397565.1 | -
Murein L,D-carboxypeptidase (murein4p4p) (periplasm) | H2O + Two linked disacharide tetrapeptide murein units (uncrosslinked, middle of chain) -> D-Alanine + Two linked disacharide tetrapeptide and tripeptide murein units (uncrosslinked, middle of chain) | periplasm | 3.4.17.13 | - | -
Murein polymerizing transglycosylase 2 (three linked units) | Undecaprenyl-diphospho-N-acetylmuramoyl-(N-acetylglucosamine)-L-ala-D-glu-meso-2,6-diaminopimeloyl-D-ala-D-ala [cytosol] + Two linked disacharide pentapeptide murein units (uncrosslinked, middle of chain) [periplasm] -> H+ [cytosol] + Undecaprenyl diphosphate [cytosol] + Three linked disacharide pentapeptide murein units (uncrosslinked, middle of chain) [periplasm] | several | - | WP_066152772.1 or WP_066153487.1 or WP_066157169.1 or (WP_066149849.1 and WP_066152772.1) or (WP_066149849.1 and WP_066157169.1) | -
Murein crosslinking transpeptidase 1A:(A2pm->D-ala) (periplasm) | Three linked disacharide pentapeptide murein units (uncrosslinked, middle of chain) -> 2 D-Alanine + Three disacharide linked murein units (pentapeptide crosslinked tetrapeptide (A2pm->D-ala) tetrapeptide corsslinked tetrapeptide (A2pm->D-ala)) (middle of chain) | periplasm | - | WP_066152772.1 or WP_066153527.1 or WP_066159921.1 | -
Murein D,D-carboxypeptidase (murein5px4px4p) (periplasm) | H2O + Three disacharide linked murein units (pentapeptide crosslinked tetrapeptide (A2pm->D-ala) tetrapeptide corsslinked tetrapeptide (A2pm->D-ala)) (middle of chain) -> D-Alanine + Three disacharide linked murein units (tetrapeptide crosslinked tetrapeptide (A2pm->D-ala) & tetrapeptide corsslinked tetrapeptide (A2pm->D-ala)) (middle of chain) | periplasm | 3.4.16.4 | WP_066156996.1 or WP_084397565.1 | -